L-threonine degradation via oxydo-reductase pathway in Thalassotalea agarivorans

Class: Amino-acid degradation. Proteins placed by automatic annotation (unreviewed entries).

Sub-pathway: glycine from L-threonine
Step 1 of 2: L-threonine 3-dehydrogenase (EC 1.1.1.103). Genes: tdh (SAMN05660429_01260, A0A1I0CMY9)
  L-threonine + NAD(+) = (2S)-2-amino-3-oxobutanoate + NADH + H(+) [RHEA:13161]
Step 2 of 2: glycine C-acetyltransferase (EC 2.3.1.29). Genes: kbl (SAMN05660429_01259, A0A1I0CMS1)
  glycine + acetyl-CoA = (2S)-2-amino-3-oxobutanoate + CoA [RHEA:20736]
